Thiamine metabolism in Clostridium cellobioparum DSM 1351
Subsystem of AGORA2 Clostridium cellobioparum DSM 1351, a genome-scale metabolic model of Clostridium cellobioparum DSM 1351, version 2.01. It holds 8 reactions and 21 genes.

- 5-amino-1-(5-phospho-D-ribosyl)imidazole + H2O → 4-Amino-5-hydroxymethyl-2-methylpyrimidine + glycolaldehyde + 0.5 O2 + phosphate in the cytosol. 4-amino-5-hydroxymethyl-2-methylpyrimidine synthetase, encoded by g.240320.CDS.5137.
- 4-Amino-2-methyl-5-phosphomethylpyrimidine + ATP → 2-Methyl-4-amino-5-hydroxymethylpyrimidine diphosphate + ADP in the cytosol. phosphomethylpyrimidine kinase (EC 2.7.4.7), encoded by g.240320.CDS.5200.
- 2-Methyl-4-amino-5-hydroxymethylpyrimidine diphosphate + 4-Methyl-5-(2-phosphoethyl)-thiazole + H+ → Diphosphate + Thiamin monophosphate in the cytosol. thiamine-phosphate diphosphorylase (EC 2.5.1.3), encoded by g.240320.CDS.4230 or g.240320.CDS.5092.
- ATP + Thiamin monophosphate → ADP + Thiamine diphosphate in the cytosol. thiamine-phosphate kinase (EC 2.7.4.16), encoded by g.240320.CDS.2311.
- ATP + L-cysteine + 1-deoxy-D-xylulose 5-phosphate + L-tyrosine → 4-Hydroxy-benzyl alcohol + 4-Methyl-5-(2-phosphoethyl)-thiazole + L-alanine + AMP + CO2 + H2O + H+ + Diphosphate in the cytosol. thiazole phosphate synthesis, encoded by g.240320.CDS.4183 and (g.240320.CDS.1207 or g.240320.CDS.970 or g.240320.CDS.5146 or g.240320.CDS.2608) and unknown gene and (g.240320.CDS.4045 or g.240320.CDS.1113) and (g.240320.CDS.4884 or g.240320.CDS.1492 or g.240320.CDS.1933 or g.240320.CDS.4863) and unknown gene.
- ATP + Thiamin → AMP + H+ + Thiamine diphosphate in the cytosol. Thiamin Pyrophosphokinase (Ec 2.7.6.2), encoded by g.240320.CDS.2762.
- H2O + Thiamin → 4-Amino-5-hydroxymethyl-2-methylpyrimidine + 4-Methyl-5-(2-hydroxyethyl)-thiazole + H+ in the cytosol. thiaminase (EC 3.5.99.2), encoded by g.240320.CDS.960 or g.240320.CDS.3491 or g.240320.CDS.3903.
- 4-Methyl-5-(2-hydroxyethyl)-thiazole + ATP → 4-Methyl-5-(2-phosphoethyl)-thiazole + ADP + H+ in the cytosol. hydroxyethylthiazole kinase (EC 2.7.1.50), encoded by g.240320.CDS.5360.